Histidine metabolism - Halapricum desulfuricans
KEGG pathway hds00340
Organism: Halapricum desulfuricans (Prokaryotes > Archaea > Methanobacteriota > Halapricum)
Projected from a reference pathway through KEGG orthologs, so not all of it need apply to this organism.
Class: Metabolism > Amino acid metabolism

Histidine biosynthesis, PRPP => histidine (module M00026, partly present):
1) 5-Phospho-alpha-D-ribose 1-diphosphate <=> 1-(5-Phospho-D-ribosyl)-ATP. 1-(5-Phospho-D-ribosyl)-ATP + Diphosphate <=> ATP + 5-Phospho-alpha-D-ribose 1-diphosphate (R01071, EC 2.4.2.17). Catalysed by ATP phosphoribosyltransferase: hisG (HSR122_2125).
2) 1-(5-Phospho-D-ribosyl)-ATP => Phosphoribosyl-AMP. 1-(5-Phospho-D-ribosyl)-ATP + H2O <=> Phosphoribosyl-AMP + Diphosphate (R04035, EC 3.6.1.31). Catalysed by phosphoribosyl-ATP pyrophosphohydrolase: hisI (HSR122_2817).
3) Phosphoribosyl-AMP => 5-(5-Phospho-D-ribosylaminoformimino)-1-(5-phosphoribosyl)-imidazole-4-carboxamide. Phosphoribosyl-AMP + H2O <=> 5-(5-Phospho-D-ribosylaminoformimino)-1-(5-phosphoribosyl)-imidazole-4-carboxamide (R04037, EC 3.5.4.19). Catalysed by phosphoribosyl-AMP cyclohydrolase: hisI2 (HSR122_2996).
4) 5-(5-Phospho-D-ribosylaminoformimino)-1-(5-phosphoribosyl)-imidazole-4-carboxamide <=> N-(5'-Phospho-D-1'-ribulosylformimino)-5-amino-1-(5''-phospho-D-ribosyl)-4-imidazolecarboxamide (R04640, EC 5.3.1.16). Catalysed by phosphoribosylformimino-5-aminoimidazole carboxamide ribotide isomerase: hisA (HSR122_2704).
5) N-(5'-Phospho-D-1'-ribulosylformimino)-5-amino-1-(5''-phospho-D-ribosyl)-4-imidazolecarboxamide => D-erythro-1-(Imidazol-4-yl)glycerol 3-phosphate. N-(5'-Phospho-D-1'-ribulosylformimino)-5-amino-1-(5''-phospho-D-ribosyl)-4-imidazolecarboxamide + L-Glutamine <=> D-erythro-1-(Imidazol-4-yl)glycerol 3-phosphate + 1-(5'-Phosphoribosyl)-5-amino-4-imidazolecarboxamide + L-Glutamate (R04558, EC 4.3.2.10). Catalysed by imidazole glycerol-phosphate synthase subunit HisF: hisF (HSR122_2356); imidazole glycerol-phosphate synthase subunit HisH: hisH (HSR122_2894).
6) D-erythro-1-(Imidazol-4-yl)glycerol 3-phosphate => 3-(Imidazol-4-yl)-2-oxopropyl phosphate. D-erythro-1-(Imidazol-4-yl)glycerol 3-phosphate <=> 3-(Imidazol-4-yl)-2-oxopropyl phosphate + H2O (R03457, EC 4.2.1.19). Catalysed by imidazoleglycerol-phosphate dehydratase: hisB (HSR122_2709).
7) 3-(Imidazol-4-yl)-2-oxopropyl phosphate <=> L-Histidinol phosphate. L-Histidinol phosphate + 2-Oxoglutarate <=> 3-(Imidazol-4-yl)-2-oxopropyl phosphate + L-Glutamate (R03243, EC 2.6.1.9). Catalysed by histidinol-phosphate aminotransferase: hisC (HSR122_0815).
8) L-Histidinol phosphate => L-Histidinol. Reaction R03013. No gene is listed for this step.
9) L-Histidinol => L-Histidinal. L-Histidinol + NAD+ <=> L-Histidinal + NADH + H+ (R03012, EC 1.1.1.23). Catalysed by histidinol dehydrogenase: hisD (HSR122_1681).
10) L-Histidinal => L-Histidine. L-Histidinal + H2O + NAD+ <=> L-Histidine + NADH + H+ (R01163, EC 1.1.1.23). Catalysed by histidinol dehydrogenase: hisD.
